L-methionine biosynthesis via salvage pathway in Lysinibacillus halotolerans

Class: Amino-acid biosynthesis. Proteins placed by automatic annotation (unreviewed entries).

Sub-pathway: S-methyl-5-thio-alpha-D-ribose 1-phosphate from S-methyl-5'-thioadenosine (hydrolase route)
Step 1 of 2: adenosylhomocysteine nucleosidase (EC 3.2.2.9); methylthioadenosine nucleosidase (EC 3.2.2.16). Genes: mtnN (EC501_05970, A0A3M8HCS4)
  S-methyl-5'-thioadenosine + H2O = 5-(methylsulfanyl)-D-ribose + adenine [RHEA:13617]
  S-adenosyl-L-homocysteine + H2O = S-(5-deoxy-D-ribos-5-yl)-L-homocysteine + adenine [RHEA:17805]
  5'-deoxyadenosine + H2O = 5-deoxy-D-ribose + adenine [RHEA:29859]
